One subsystem of AGORA2 Bacteroides fragilis BOB25, a genome-scale metabolic model of Bacteroides fragilis BOB25, version 2.01: 3 reactions.

1. 7-alpha-hydroxysteroid dehydrogenase
   Cholate + NAD+ ⇌ 3alpha,12alpha-Dihydroxy-7-oxo-5beta-cholanate + H+ + NADH  (cytosol)

2. 7-alpha hydroxysteroid dehydrogenase, NAD+ dependent, cholate specific, periplasmatic
   Cholate [periplasm] + NAD+ [cytosol] ⇌ 3alpha,12alpha-Dihydroxy-7-oxo-5beta-cholanate [periplasm] + H+ [cytosol] + NADH [cytosol]

3. 7-alpha hydroxysteroid dehydrogenase, NAD+ dependent, chenodeoxycholate specific, periplasmatic
   chenodeoxycholate [periplasm] + NAD+ [cytosol] ⇌ 7-Dehydrochenodeoxycholate [periplasm] + H+ [cytosol] + NADH [cytosol]

Subsystem: Bile acid metabolism